Tyrosine metabolism in Nocardia niigatensis NBRC 100131
Subsystem of EMBL GEMs Nocardia niigatensis NBRC 100131, a genome-scale metabolic model of Nocardia niigatensis NBRC 100131. It holds 5 reactions and 5 genes.
The model file names no subsystems; reactions are grouped by the subsystem or pathway that their identifiers have in BiGG, VMH, KEGG or MetaCyc, so a group may be only a fragment of its pathway.

- 3-(4-Hydroxyphenyl)pyruvate + O2 => CO2 + Homogentisate in the cytosol. 4 Hydroxyphenylpyruvateoxygen oxidoreductase (EC 1.13.11.27), encoded by WP_083869314.1.
- O2 + Homogentisate => H+ + 4 Maleylacetoacetate in the cytosol. Homogentisateoxygen 1 2 oxidoreductase  decyclizing (EC 1.13.11.5), encoded by WP_040862241.1.
- 4 Maleylacetoacetate => 4 Fumarylacetoacetate in the cytosol. Maleylacetoacetate isomerase (EC 5.2.1.2), no gene assigned.
- H2O + 4 Fumarylacetoacetate => Acetoacetate + Fumarate + H+ in the cytosol. Fumarylacetoacetase (EC 3.7.1.2), encoded by WP_040862242.1.
- 2-Hydroxyhepta-2-4-dienedioate <=> 2-Oxohept-3-ene-1,7-dioate in the cytosol. 2-hydroxyhepta-2,4-diene-1,7-dioate isomerase, encoded by WP_040860033.1 or WP_063710948.1.

Genes: WP_083869314.1, WP_040862242.1, WP_040862241.1, WP_040860033.1, WP_063710948.1